Nucleocytoplasmic transport - Monodelphis domestica (gray short-tailed opossum)
KEGG pathway mdo03013
Organism: Monodelphis domestica (gray short-tailed opossum) (Eukaryotes > Animals > Mammals > Didelphimorphia)
Projected from a reference pathway through KEGG orthologs, so not all of it need apply to this organism.
Class: Genetic Information Processing > Translation

Genes:
NUP42 (100015969): nucleoporin like 2 [K14321]
GLE1 (100011795): GLE1, RNA export mediator [K18723]
DDX19B (100024314): DEAD-box helicase 19B [K18655; EC 5.6.2.7]
100024333: ATP-dependent RNA helicase DDX19B-like [K18655; EC 5.6.2.7]
RAE1 (100022042): ribonucleic acid export 1 [K14298]
NUP98 (100016427): nucleoporin 98 [K14297]
NUP214 (100013666): nucleoporin 214 [K14317]
NUP88 (103092419): nucleoporin 88 [K14318]
RANBP2 (100020173): RAN binding protein 2 [K12172; EC 2.3.2.-]
RANGAP1 (100013673): Ran GTPase activating protein 1 [K14319]
UBE2I (100009846): ubiquitin conjugating enzyme E2 I [K10577]
SUMO2 (100023068): small ubiquitin-like modifier 2 [K12160]
100026374: small ubiquitin-related modifier 2-like [K12160]
SUMO3 (107651218): small ubiquitin-like modifier 3 [K12160]
SUMO1 (100019119): small ubiquitin-like modifier 1 [K12160]
NUP160 (100012914): nucleoporin 160 [K14303]
NUP85 (100023042): nucleoporin 85 [K14304]
SEC13 (100024424): SEC13 homolog, nuclear pore and COPII coat complex component [K14004]
NUP107 (100021491): nucleoporin 107 [K14301]
NUP133 (100022139): nucleoporin 133 [K14300]
SEH1L (103099906): SEH1 like nucleoporin [K14299]
NUP43 (100026961): nucleoporin 43 [K14305]
NUP37 (100014465): nucleoporin 37 [K14302]
AHCTF1 (100026749): AT-hook containing transcription factor 1 [K25129]
100015414: nuclear pore glycoprotein p62-like [K14306]
NUP62 (103093440): nuclear pore glycoprotein p62-like [K14306]
100016082: nuclear pore glycoprotein p62-like [K14306]
103099970: nuclear pore glycoprotein p62-like [K14306]
NUP58 (100019318): nucleoporin 58 [K14307]
NUP54 (100016708): nucleoporin 54 [K14308]
NUP205 (100022229): nucleoporin 205 [K14310]
NUP188 (100012310): nucleoporin 188 [K14311]
NUP155 (100019740): nucleoporin 155 [K14312]
NUP93 (100015626): nucleoporin 93 [K14309]
NUP35 (100020462): nucleoporin 35 [K14313]
NDC1 (100031676): NDC1 transmembrane nucleoporin [K14315]
NUP210 (100028730): nucleoporin 210 [K14314]
NUP210L (100020254): nucleoporin 210 like [K14314]
POM121C (100029343): nuclear envelope pore membrane protein POM 121 [K14316]
TMEM33 (100015523): transmembrane protein 33 [K20724]
TPR (100019129): translocated promoter region, nuclear basket protein [K09291]
NUP50 (100013757): nucleoporin 50 [K14295]
NUP153 (100025321): nucleoporin 153 [K14296]
SENP2 (103099737): SUMO1/sentrin/SMT3 specific peptidase 2 [K03345; EC 3.4.22.68]
KPNA1 (100013631): karyopherin subunit alpha 1 [K23940]
KPNA2 (100029583): karyopherin subunit alpha 2 [K15043]
KPNA7 (100015735): karyopherin subunit alpha 7 [K15043]
KPNA4 (100011353): karyopherin subunit alpha 4 [K23583]
KPNA3 (100022237): karyopherin subunit alpha 3 [K23583]
KPNA5 (100023229): karyopherin subunit alpha 5 [K15042]
KPNA6 (100032254): karyopherin subunit alpha 6 [K15042]
KPNB1 (100017474): karyopherin subunit beta 1 [K14293]
TNPO1 (100617857): transportin 1 [K18752]
TNPO2 (100010096): transportin 2 [K18727]
TNPO3 (100015111): transportin 3 [K15436]
IPO4 (100030771): importin 4 [K20221]
IPO5 (100026551): importin 5 [K20222]
IPO7 (100021109): importin 7 [K20223]
IPO8 (100025427): importin 8 [K18755]
IPO9 (100014391): importin 9 [K20224]
IPO11 (100018373): importin 11 [K25201]
IPO13 (100025339): importin 13 [K25202]
SNUPN (100018143): snurportin 1 [K13151]
XPO1 (100031924): exportin 1 [K14290]
CSE1L (100023432): chromosome segregation 1 like [K18423]
XPOT (103104577): exportin for tRNA [K14288]
XPO4 (100018643): exportin 4 [K25203]
XPO5 (100011817): exportin 5 [K14289]
XPO6 (100015551): exportin 6 [K25204]
XPO7 (100033086): exportin 7 [K18460]
RANBP17 (100026392): RAN binding protein 17 [K24115]
RAN (100020008): RAN, member RAS oncogene family [K07936]
EEF1A1 (100016447): eukaryotic translation elongation factor 1 alpha 1 [K03231]
100011677: elongation factor 1-alpha 1 [K03231]
EEF1A2 (100025136): eukaryotic translation elongation factor 1 alpha 2 [K03231]
PHAX (100619785): phosphorylated adaptor for RNA export [K14291]
NCBP1 (100019930): nuclear cap binding protein subunit 1 [K12882]
NCBP2 (100021231): nuclear cap-binding protein subunit 2 [K12883]
100027785: nuclear cap-binding protein subunit 2 [K12883]
NMD3 (100015345): NMD3 ribosome export adaptor [K07562]
RBM8A (100012987): RNA binding motif protein 8A [K12876]
MAGOH (103104584): mago homolog, exon junction complex core component [K12877]
CASC3 (100016341): cancer susceptibility candidate 3 [K14323]
EIF4A3 (100026301): eukaryotic translation initiation factor 4A3 [K13025; EC 5.6.2.7]
ACIN1 (100030457): apoptotic chromatin condensation inducer in the nucleus-like [K12875]
103092024: apoptotic chromatin condensation inducer in the nucleus-like [K12875]
SAP18 (100018743): Sin3A associated protein 18 [K14324]
RNPS1 (100013200): RNA binding protein with serine rich domain 1 [K14325]
PNN (100024467): pinin, desmosome associated protein [K13114]
ALYREF (100025556): Aly/REF export factor [K12881]
UPF1 (100012828): UPF1, RNA helicase and ATPase [K14326; EC 5.6.2.5, 5.6.2.3]
UPF2 (100013371): UPF2 regulator of nonsense transcripts homolog (yeast) [K14327]
UPF3B (100019877): UPF3 regulator of nonsense transcripts homolog [K14328]
UPF3A (100020995): UPF3 regulator of nonsense transcripts homolog [K14328]
NXF1 (100010859): nuclear RNA export factor 1 [K14284]
NXT2 (100024916): nuclear transport factor 2 like export factor 2 [K14285]
100028638: NTF2-related export protein 2-like [K14285]
100019223: NTF2-related export protein 2-like [K14285]
SRRM1 (100010857): serine and arginine repetitive matrix 1 [K13171]
THOC1 (100013574): THO complex 1 [K12878]
THOC2 (100030071): THO complex 2 [K12879]
THOC5 (100018184): THO complex 5 [K13174]
THOC6 (100017674): THO complex 6 [K13175]
THOC7 (100018134): THO complex 7 [K13176]
THOC3 (100031699): THO complex 3 [K12880]
